Hexose metabolism in Indolivaga macrotermitis

Class: Carbohydrate metabolism. Proteins placed by automatic annotation (unreviewed entries).

Member: aldose 1-epimerase (EC 5.1.3.3). Genes: SAMN05444362_10154 (A0A1M4SG03), SAMN05444362_103115 (A0A1M4Y9N5), SAMN05444362_1093 (A0A1M5DNP9)
  alpha-D-glucose = beta-D-glucose [RHEA:10264]
